Organism: Oryza punctata
Source: PlantRegMap (part 5 of 8)
Method: promoter scan with the factor's binding motif, no further support

Genes with the motif in their promoter, continued:
OPUNC10G12400, OPUNC06G25750, OPUNC05G25680, OPUNC12G06670, OPUNC02G21640, OPUNC01G20100, OPUNC07G23050, OPUNC01G40710, OPUNC08G13420, OPUNC09G05090, OPUNC09G12780, OPUNC03G27100, OPUNC01G02040, OPUNC01G13400, OPUNC03G00820, EPlOPUG00000002025, OPUNC06G06260, OPUNC04G19630, OPUNC03G18290, OPUNC01G20680, OPUNC01G00450, OPUNC11G13170, OPUNC06G14760, OPUNC03G00750, OPUNC02G31600,
OPUNC11G14870, EPlOPUG00000001895, OPUNC03G14630, OPUNC06G02360, OPUNC07G20470, OPUNC04G17060, OPUNC02G29830, OPUNC07G07000, OPUNC08G10350, OPUNC08G08770, OPUNC11G15040, OPUNC05G00400, OPUNC10G08520, OPUNC03G34850, OPUNC01G37420, OPUNC02G09240, OPUNC03G22700, OPUNC12G08640, OPUNC02G06240, OPUNC05G19070, OPUNC05G18180, OPUNC01G40130, OPUNC02G31430, OPUNC01G23110, OPUNC02G34250,
OPUNC06G05170, OPUNC01G29120, OPUNC02G07980, OPUNC11G14720, OPUNC07G12910, OPUNC08G10750, OPUNC12G04690, OPUNC03G35850, OPUNC03G09040, OPUNC05G20100, OPUNC09G06910, OPUNC03G29350, OPUNC04G26420, OPUNC03G17030, OPUNC06G18020, OPUNC10G17800, OPUNC07G11620, OPUNC09G01900, OPUNC05G21600, OPUNC02G33630, OPUNC02G32250, OPUNC06G21080, OPUNC02G06180, OPUNC01G02170, OPUNC08G01150,
OPUNC11G14510, OPUNC12G13740, OPUNC01G22220, OPUNC07G22720, OPUNC03G36400, OPUNC09G07070, OPUNC01G06600, OPUNC06G21780, OPUNC02G06440, OPUNC05G23810, OPUNC02G00600, OPUNC01G23020, OPUNC07G12620, OPUNC05G25440, OPUNC01G26010, OPUNC01G44500, OPUNC01G44700, OPUNC01G08830, OPUNC07G16540, OPUNC01G21640, OPUNC03G37770, OPUNC02G22270, OPUNC09G08570, OPUNC05G04030, OPUNC05G10580,
OPUNC03G08100, OPUNC03G34020, OPUNC05G04940, OPUNC03G15780, OPUNC07G07410, OPUNC06G05630, OPUNC01G25140, OPUNC01G25900, OPUNC08G07930, OPUNC03G31130, OPUNC06G23130, OPUNC03G01110, OPUNC07G17370, OPUNC01G23100, OPUNC04G05130, OPUNC12G17060, OPUNC06G08420, OPUNC02G01330, OPUNC02G34280, EPlOPUG00000000642, OPUNC04G16030, OPUNC12G18320, OPUNC10G09460, OPUNC12G09640, OPUNC03G06540,
OPUNC05G13350, OPUNC09G03550, OPUNC10G17920, OPUNC07G01700, OPUNC04G05270, OPUNC03G16200, OPUNC01G11230, OPUNC09G10500, OPUNC05G13190, OPUNC08G08620, OPUNC05G05480, OPUNC09G04630, OPUNC01G19110, OPUNC10G04010, OPUNC09G00480, OPUNC08G15720, OPUNC12G00810, OPUNC05G24090, OPUNC06G10790, OPUNC07G12280, OPUNC01G21350, OPUNC07G07190, OPUNC07G01570, OPUNC03G37550, OPUNC11G11700,
EPlOPUG00000001413, OPUNC10G12540, OPUNC10G03290, OPUNC05G16250, OPUNC06G24010, OPUNC02G29390, OPUNC04G11360, OPUNC04G27100, OPUNC04G17730, OPUNC12G17360, OPUNC11G08540, OPUNC02G08240, OPUNC07G04510, OPUNC09G07330, OPUNC07G01960, OPUNC07G03270, OPUNC03G12300, OPUNC12G16330, OPUNC01G36230, OPUNC01G33540, OPUNC07G05180, OPUNC07G16790, OPUNC09G12320, OPUNC01G37970, OPUNC03G30880,
OPUNC06G20960, OPUNC06G12400, OPUNC06G03470, OPUNC03G26710, OPUNC09G15130, OPUNC02G28460, OPUNC01G35360, OPUNC08G09820, OPUNC03G29890, OPUNC11G19260, OPUNC04G02310, OPUNC05G11140, OPUNC07G09960, OPUNC10G11330, EPlOPUG00000000746, OPUNC08G15760, OPUNC03G04030, EPlOPUG00000002422, OPUNC05G22490, OPUNC03G23690, OPUNC12G18470, OPUNC04G08090, OPUNC09G14730, OPUNC09G06380, OPUNC02G21560,
OPUNC12G02260, OPUNC07G25270, OPUNC03G03770, OPUNC03G14460, EPlOPUG00000004758, OPUNC03G32100, OPUNC11G04150, OPUNC07G16670, OPUNC02G03410, OPUNC01G28020, OPUNC02G10940, OPUNC01G00650, OPUNC01G04740, OPUNC12G13160, OPUNC01G22970, OPUNC12G17390, OPUNC01G34660, OPUNC10G14200, OPUNC09G15940, RBCS, OPUNC02G24890, OPUNC12G14770, OPUNC08G04590, OPUNC01G43610, OPUNC07G04970,
OPUNC05G24690, OPUNC01G41430, OPUNC11G04190, EPlOPUG00000000904, OPUNC01G16760, OPUNC08G06380, OPUNC11G06960, OPUNC10G10520, OPUNC02G19190, OPUNC10G01160, OPUNC03G10730, OPUNC01G06000, OPUNC12G17020, OPUNC02G22530, OPUNC05G01810, OPUNC10G03980, OPUNC09G05530, OPUNC11G00210, OPUNC06G14490, OPUNC09G17230, OPUNC04G16040, OPUNC03G38750, OPUNC06G08130, OPUNC05G04170, OPUNC04G09190,
OPUNC02G31780, OPUNC03G08380, OPUNC11G12840, OPUNC06G13380, OPUNC12G03420, OPUNC10G16600, OPUNC03G03860, OPUNC04G21170, OPUNC04G00980, OPUNC06G19920, OPUNC04G17190, OPUNC07G22680, OPUNC08G19710, OPUNC04G09670, OPUNC09G08800, EPlOPUG00000002993, OPUNC03G25390, OPUNC02G12320, OPUNC11G19740, OPUNC08G05850, OPUNC11G07180, OPUNC10G14840, OPUNC02G14750, OPUNC11G13510, OPUNC03G38620,
OPUNC09G08210, OPUNC01G33380, OPUNC03G35520, OPUNC04G00860, OPUNC05G14760, OPUNC10G15350, OPUNC08G18590, OPUNC07G11490, OPUNC06G00980, OPUNC02G15740, OPUNC06G00950, OPUNC07G21430, OPUNC10G06750, OPUNC07G20020, OPUNC11G05830, OPUNC12G17550, OPUNC11G06580, OPUNC12G12690, OPUNC04G15310, OPUNC06G24720, OPUNC09G03940, OPUNC09G09030, OPUNC09G09420, OPUNC03G02500, OPUNC07G23730,
OPUNC06G02830, OPUNC06G07410, OPUNC02G06810, OPUNC01G25300, OPUNC03G38220, OPUNC01G16980, OPUNC04G27410, OPUNC09G06930, OPUNC10G05220, OPUNC06G24850, OPUNC07G21220, OPUNC12G12850, OPUNC03G28500, OPUNC06G00160, OPUNC11G11650, OPUNC10G01100, OPUNC06G00380, OPUNC09G12610, OPUNC12G11040, OPUNC10G02470, OPUNC07G11860, OPUNC04G21990, OPUNC03G23020, OPUNC09G09440, EPlOPUG00000003670,
OPUNC08G15210, OPUNC04G26070, OPUNC09G18290, OPUNC07G02450, EPlOPUG00000000667, OPUNC05G00760, OPUNC12G06110, OPUNC03G01710, OPUNC01G31670, OPUNC11G00390, OPUNC03G14310, GATC, OPUNC01G23830, OPUNC04G11410, OPUNC03G08280, OPUNC01G01740, OPUNC05G17090, OPUNC02G08750, OPUNC03G35380, OPUNC11G13570, OPUNC10G09850, OPUNC03G14920, OPUNC08G05770, OPUNC11G01780, OPUNC04G26560,
OPUNC02G09760, OPUNC10G13430, OPUNC03G36590, OPUNC12G10740, OPUNC03G35740, OPUNC07G03430, OPUNC10G06280, OPUNC10G00280, OPUNC11G07360, OPUNC04G22390, OPUNC05G13610, OPUNC01G12050, OPUNC01G21140, OPUNC10G11390, OPUNC05G11990, OPUNC05G00900, OPUNC03G34580, OPUNC10G00640, OPUNC01G05830, OPUNC09G16920, OPUNC11G04170, OPUNC02G34850, OPUNC05G15240, OPUNC02G35190, OPUNC06G21770,
OPUNC03G03200, OPUNC10G13340, OPUNC06G13960, OPUNC05G21390, OPUNC02G32990, OPUNC01G11030, OPUNC04G21210, OPUNC03G19840, OPUNC01G17230, OPUNC02G26720, EPlOPUG00000001291, OPUNC08G02300, OPUNC06G04440, OPUNC10G16720, OPUNC04G07600, OPUNC06G17000, EPlOPUG00000004790, OPUNC03G28300, OPUNC08G17970, OPUNC04G17930, OPUNC06G21760, OPUNC12G18640, OPUNC07G22100, OPUNC02G34940, OPUNC07G13220,
OPUNC08G12790, OPUNC04G04370, OPUNC03G36220, OPUNC09G06860, OPUNC09G04260, OPUNC03G25940, OPUNC10G15640, OPUNC07G15760, OPUNC04G21490, OPUNC12G08150, OPUNC01G18850, OPUNC05G17830, OPUNC12G09970, OPUNC03G38370, OPUNC03G31610, OPUNC08G18320, OPUNC02G05330, OPUNC02G28350, OPUNC06G07700, OPUNC11G10540, OPUNC01G00980, OPUNC12G10630, OPUNC01G40520, OPUNC04G23610, OPUNC10G02760,
OPUNC04G10350, OPUNC10G04630, OPUNC04G05020, OPUNC07G06370, OPUNC02G24530, OPUNC01G21440, OPUNC02G35140, OPUNC05G04960, OPUNC07G05020, OPUNC11G11210, OPUNC10G12770, OPUNC02G20960, OPUNC09G13780, OPUNC01G36180, OPUNC08G11430, OPUNC12G03980, OPUNC04G09310, OPUNC02G18220, OPUNC03G29730, OPUNC01G06190, OPUNC02G04690, OPUNC05G12310, OPUNC07G24220, OPUNC03G21290, OPUNC06G16500,
OPUNC01G10450, OPUNC07G05900, OPUNC12G13420, OPUNC01G11690, OPUNC07G18090, OPUNC07G08630, OPUNC07G11570, OPUNC06G00280, OPUNC01G22180, OPUNC02G09020, OPUNC03G27950, OPUNC11G14730, OPUNC11G02730, OPUNC06G13830, OPUNC07G01670, OPUNC09G18340, OPUNC12G00750, OPUNC03G38250, OPUNC05G13010, OPUNC03G28710, OPUNC11G08120, OPUNC10G13680, OPUNC01G11130, OPUNC08G02570, OPUNC01G08030,
EPlOPUG00000000272, OPUNC01G24850, OPUNC04G08350, OPUNC05G02140, OPUNC06G25250, OPUNC07G02480, OPUNC06G08840, OPUNC07G12230, OPUNC09G03740, OPUNC03G02290, OPUNC01G31210, OPUNC12G14700, OPUNC04G14680, OPUNC08G20190, OPUNC03G36090, OPUNC01G41810, OPUNC02G07870, OPUNC07G02820, OPUNC08G09300, OPUNC06G11490, OPUNC05G19580, OPUNC05G00200, OPUNC08G21980, OPUNC07G01860, OPUNC05G04410,
OPUNC10G08890, OPUNC05G13260, OPUNC03G19270, OPUNC09G05750, OPUNC02G02050, OPUNC02G23490, OPUNC09G12110, OPUNC03G21770, OPUNC07G22820, OPUNC01G08100, OPUNC03G05580, OPUNC10G14100, OPUNC11G09900, OPUNC05G20210, OPUNC01G09150, OPUNC12G13500, OPUNC06G03450, OPUNC03G16610, OPUNC01G24400, OPUNC03G23110, EPlOPUG00000001394, OPUNC02G00970, OPUNC03G18430, OPUNC02G33830, OPUNC03G33900,
OPUNC03G12250, OPUNC06G24190, OPUNC03G12230, OPUNC01G16900, OPUNC01G13890, OPUNC09G05610, OPUNC08G18670, OPUNC02G05050, OPUNC10G16800, OPUNC09G12340, OPUNC08G08810, OPUNC01G41710, OPUNC01G00290, OPUNC02G00170, OPUNC02G29850, OPUNC05G21040, OPUNC05G14060, OPUNC02G09700, OPUNC04G19140, OPUNC02G03810, OPUNC12G04400, OPUNC10G16580, OPUNC05G01480, OPUNC09G07880, OPUNC12G05220,
OPUNC03G07550, OPUNC01G16290, OPUNC01G34820, OPUNC08G04010, OPUNC04G24980, OPUNC11G03580, LSM4, OPUNC01G11830, OPUNC09G06570, OPUNC11G16400, OPUNC02G21780, OPUNC10G02590, OPUNC07G03140, OPUNC09G16540, OPUNC03G36250, OPUNC03G07860, OPUNC10G09990, OPUNC01G44190, OPUNC04G18510, OPUNC03G13530, OPUNC03G29340, OPUNC01G08780, OPUNC04G18750, OPUNC12G06320, OPUNC03G36680,
OPUNC11G14120, OPUNC02G18200, OPUNC03G18820, OPUNC06G18060, OPUNC01G34090, OPUNC08G20720, OPUNC04G25570, OPUNC01G17190, OPUNC02G05980, OPUNC08G21340, OPUNC10G12690, OPUNC01G15740, OPUNC02G22190, EPlOPUG00000003777, OPUNC06G01120, OPUNC10G08970, OPUNC11G14130, OPUNC09G11340, OPUNC01G11090, OPUNC02G14520, OPUNC03G34590, OPUNC02G19720, OPUNC05G20090, OPUNC02G31460, OPUNC12G13220,
OPUNC05G01120, OPUNC10G07210, OPUNC10G08660, OPUNC10G13190, OPUNC04G18190, OPUNC02G03280, OPUNC08G17280, OPUNC11G07630, OPUNC11G11290, OPUNC04G27200, OPUNC01G39190, OPUNC06G19340, OPUNC05G19900, OPUNC03G11700, OPUNC02G07170, OPUNC08G03350, EPlOPUG00000003275, OPUNC03G23190, OPUNC07G12940, OPUNC12G15310, OPUNC01G33640, OPUNC09G12910, EPlOPUG00000004199, OPUNC04G13680, OPUNC02G05530,
OPUNC01G18710, OPUNC02G00240, OPUNC02G22090, OPUNC03G38030, OPUNC01G23200, OPUNC04G19080, OPUNC04G21760, OPUNC05G00150, OPUNC01G23500, OPUNC03G34400, OPUNC02G34290, OPUNC06G16180, OPUNC12G06590, OPUNC06G16980, OPUNC02G00950, OPUNC01G11350, OPUNC02G01120, OPUNC09G14410, OPUNC01G44050, OPUNC11G09020, OPUNC01G19550, OPUNC06G17230, OPUNC03G34050, OPUNC09G03540, OPUNC09G05110,
OPUNC08G10680, OPUNC03G34100, OPUNC11G03990, OPUNC07G13000, OPUNC06G15070, OPUNC02G06280, OPUNC03G18970, OPUNC02G33540, OPUNC02G31830, OPUNC11G14840, OPUNC04G22680, OPUNC12G02550, OPUNC03G32290, OPUNC01G05130, OPUNC04G28290, OPUNC11G15890, OPUNC05G14430, OPUNC01G10250, OPUNC01G25690, OPUNC12G02610, OPUNC08G04710, OPUNC10G15520, OPUNC08G06510, EPlOPUG00000003516, OPUNC11G15840,
EPlOPUG00000003941, OPUNC10G01390, OPUNC05G12380, EPlOPUG00000001538, OPUNC10G12920, OPUNC10G16710, OPUNC01G29030, OPUNC04G22450, OPUNC02G07520, OPUNC01G39200, OPUNC11G04390, OPUNC05G05110, OPUNC11G12590, OPUNC02G32570, OPUNC10G11490, OPUNC02G29610, OPUNC11G16690, OPUNC08G21020, OPUNC02G31850, OPUNC03G33880, OPUNC12G07520, OPUNC08G03300, OPUNC01G19380, OPUNC01G07400, OPUNC02G08830,
OPUNC02G11210, OPUNC02G19390, OPUNC04G25440, OPUNC08G08540, OPUNC03G19980, OPUNC01G34690, OPUNC03G25310, OPUNC12G15230, OPUNC02G05100, OPUNC03G19160, OPUNC04G25040, OPUNC05G09450, OPUNC07G00220, OPUNC10G12730, OPUNC03G28170, OPUNC07G18060, OPUNC04G16610, OPUNC06G11460, OPUNC01G29190, OPUNC05G03500, OPUNC06G18600, EPlOPUG00000002461, OPUNC05G23220, OPUNC07G19250, OPUNC07G21610,
OPUNC01G34290, OPUNC12G11710, OPUNC08G17840, OPUNC05G04260, OPUNC02G19560, OPUNC06G21800, OPUNC08G11380, OPUNC09G13970, OPUNC01G12410, OPUNC01G19080, OPUNC09G02900, OPUNC08G06980, OPUNC03G38640, OPUNC07G11750, OPUNC07G05490, OPUNC08G10260, OPUNC12G05330, OPUNC02G10220, OPUNC06G14030, EPlOPUG00000001715, OPUNC01G05210, OPUNC04G09570, OPUNC01G32470, OPUNC03G03610, OPUNC07G17120,
OPUNC12G10730, OPUNC03G35090, OPUNC02G17370, OPUNC08G20110, OPUNC08G08630, OPUNC04G12480, OPUNC02G27350, OPUNC05G20730, OPUNC12G07040, OPUNC07G06500, OPUNC05G20460, OPUNC02G04670, OPUNC02G25590, OPUNC08G14250, OPUNC04G12540, OPUNC02G14890, OPUNC03G36010, OPUNC05G19940, OPUNC11G17380, OPUNC02G05910, OPUNC11G12900, OPUNC01G43820, OPUNC05G07070, OPUNC06G07040, OPUNC06G00800,
OPUNC06G04120, OPUNC10G06610, MOCS3, OPUNC08G13490, OPUNC11G02600, OPUNC07G00490, OPUNC04G24270, OPUNC01G34570, OPUNC03G33850, OPUNC05G00320, OPUNC07G01050, OPUNC05G19590, OPUNC06G11770, OPUNC02G16670, EPlOPUG00000000655, OPUNC01G18880, OPUNC01G07750, OPUNC07G25700, OPUNC06G02670, OPUNC02G21960, OPUNC05G15790, OPUNC01G03340, OPUNC02G02750, OPUNC03G32670, OPUNC06G23850,
OPUNC10G15250, OPUNC02G03930, OPUNC02G25930, OPUNC11G00840, OPUNC12G00370, OPUNC08G18740, OPUNC04G15850, OPUNC08G11180, EPlOPUG00000003197, OPUNC06G01150, OPUNC02G31900, OPUNC07G23740, OPUNC08G08070, OPUNC06G19710, OPUNC06G11320, OPUNC01G33770, OPUNC04G00220, OPUNC02G12490, OPUNC12G14030, OPUNC02G32020, OPUNC03G14190, OPUNC02G08990, OPUNC07G12430, OPUNC08G20000, OPUNC03G11890,
OPUNC07G13720, OPUNC01G33310, OPUNC05G15900, OPUNC03G26180, OPUNC07G06240, OPUNC03G30440, OPUNC03G28750, OPUNC02G14000, OPUNC10G11570, OPUNC02G16260, OPUNC01G25760, OPUNC02G08360, OPUNC03G21570, OPUNC09G07940, OPUNC03G08340, OPUNC12G16520, OPUNC10G01050, OPUNC01G04670, OPUNC10G11010, OPUNC10G08960, OPUNC03G22500, OPUNC06G11600, OPUNC06G20150, EPlOPUG00000000620, EPlOPUG00000002851,
OPUNC01G05430, OPUNC03G35910, OPUNC03G17280, OPUNC01G28510, OPUNC04G03480, OPUNC07G21690, OPUNC09G07470, OPUNC03G23120, OPUNC01G39060, OPUNC01G31190, OPUNC09G14700, OPUNC01G35840, OPUNC10G06660, OPUNC02G01460, OPUNC05G11250, OPUNC07G20360, OPUNC04G15230, OPUNC05G06380, OPUNC12G07560, OPUNC09G13740, OPUNC04G26620, OPUNC08G20610, OPUNC02G34900, OPUNC07G21920, OPUNC01G01910,
OPUNC04G08690, OPUNC07G18580, OPUNC11G14040, OPUNC12G01160, OPUNC02G09070, OPUNC08G10450, OPUNC07G22900, OPUNC03G03590, OPUNC07G22840, OPUNC03G22780, OPUNC07G14980, OPUNC01G02730, OPUNC09G00460, OPUNC02G28830, OPUNC07G23280, OPUNC05G07760, OPUNC01G23780, OPUNC09G17270, OPUNC06G20110, OPUNC01G08970, EPlOPUG00000002804, OPUNC06G16820, OPUNC06G07050, OPUNC12G02120, OPUNC09G17040,
OPUNC01G23290, OPUNC11G12740, EPlOPUG00000003612, OPUNC03G28630, OPUNC02G01410, OPUNC08G21110, OPUNC08G08520, EPlOPUG00000001140, OPUNC04G25310, OPUNC06G18100, OPUNC06G08100, OPUNC04G17620, OPUNC06G05050, OPUNC07G11690, OPUNC03G17800, OPUNC01G01210, OPUNC01G21220, OPUNC01G41690, OPUNC02G26380, OPUNC01G29930, OPUNC03G00990, OPUNC06G03650, EPlOPUG00000000654, OPUNC01G06610, OPUNC07G12050,
OPUNC11G03340, OPUNC12G06960, OPUNC01G39920, OPUNC04G16880, OPUNC11G01140, OPUNC07G21760, OPUNC11G18290, OPUNC06G04290, OPUNC06G02260, OPUNC06G22450, OPUNC01G12350, OPUNC09G11040, OPUNC03G14490, OPUNC01G35380, OPUNC05G24610, OPUNC02G01950, OPUNC03G27540, OPUNC12G18460, OPUNC02G26500, OPUNC04G04040, EPlOPUG00000003577, OPUNC01G18690, OPUNC10G13490, OPUNC03G08790, OPUNC06G15330,
OPUNC08G20300, OPUNC01G44030, OPUNC06G21140, OPUNC09G10730, OPUNC10G15390, OPUNC09G06590, EPlOPUG00000001998, OPUNC02G10620, OPUNC02G14730, OPUNC01G07240, OPUNC01G38520, OPUNC05G12390, OPUNC03G35940, OPUNC08G03220, OPUNC12G15700, OPUNC07G24450, OPUNC12G11810, OPUNC03G34870, OPUNC05G11130, OPUNC09G03530, OPUNC03G10560, OPUNC06G24140, OPUNC12G04950, OPUNC05G00220, OPUNC04G04070,
OPUNC01G18760, OPUNC03G34860, OPUNC06G00130, OPUNC12G03370, OPUNC12G18170, OPUNC06G21310, OPUNC05G05210, OPUNC01G38110, OPUNC11G18910, OPUNC02G17040, OPUNC05G07550, OPUNC10G07170, OPUNC11G01260, OPUNC02G14150, OPUNC12G18000, OPUNC01G08960, OPUNC10G09330, OPUNC06G23030, OPUNC02G02510, OPUNC07G10630, OPUNC01G41170, OPUNC10G01740, OPUNC06G04880, OPUNC01G42830, OPUNC07G04180,
OPUNC07G14550, OPUNC01G34010, OPUNC04G17130, OPUNC02G06800, OPUNC01G04550, OPUNC06G08590, OPUNC01G02580, OPUNC04G05640, OPUNC04G08910, OPUNC04G28210, OPUNC09G09880, OPUNC03G22660, OPUNC06G00650, OPUNC06G15140, OPUNC11G02530, OPUNC01G22810, OPUNC10G12340, EPlOPUG00000000704, OPUNC04G11650, OPUNC06G14080, OPUNC04G20450, OPUNC08G16420, OPUNC03G35500, OPUNC04G23530, OPUNC11G00110,
OPUNC12G10480, OPUNC08G06880, OPUNC11G03540, OPUNC11G19190, OPUNC04G27220, OPUNC03G22450, EPlOPUG00000003581, OPUNC12G11390, OPUNC05G16230, OPUNC04G20240, OPUNC06G05060, OPUNC11G00060, OPUNC07G10240, OPUNC05G22610, OPUNC03G02820, OPUNC04G11820, OPUNC02G16860, EPlOPUG00000000926, OPUNC11G02450, OPUNC02G21820, OPUNC02G20290, OPUNC01G02190, OPUNC01G09880, OPUNC10G12040, OPUNC02G21570,
OPUNC05G19250, OPUNC11G02580, OPUNC05G13300, OPUNC11G18240, OPUNC05G17260, EPlOPUG00000005201, OPUNC01G02880, OPUNC03G05440, OPUNC10G17780, OPUNC11G01350, OPUNC01G38100, OPUNC10G17950, OPUNC06G16420, OPUNC05G17790, OPUNC01G29750, OPUNC02G17300, OPUNC10G06080, OPUNC05G07540, OPUNC11G10440, OPUNC06G13950, OPUNC04G04480, OPUNC08G19420, OPUNC04G06810, PFP-ALPHA, OPUNC08G13090,
OPUNC04G04980, OPUNC05G02580, OPUNC04G12180, EPlOPUG00000001082, OPUNC01G01520, OPUNC03G23300, OPUNC01G15940, OPUNC01G39390, OPUNC02G15850, OPUNC06G10720, OPUNC11G08680, OPUNC02G04170, OPUNC03G17590, OPUNC09G12580, EPlOPUG00000001027, OPUNC04G18230, OPUNC01G44830, OPUNC01G08750, OPUNC04G06790, OPUNC07G04020, OPUNC06G03770, OPUNC11G18320, OPUNC01G41950, OPUNC04G16390, OPUNC01G26550,
OPUNC02G33700, OPUNC01G21800, EPlOPUG00000000616, OPUNC01G05930, OPUNC07G14860, OPUNC04G11970, OPUNC01G30590, OPUNC12G05290, OPUNC07G10090, OPUNC08G20880, OPUNC06G04280, OPUNC01G03240, OPUNC04G07070, OPUNC02G09870, OPUNC02G00650, OPUNC02G03910, OPUNC03G34680, OPUNC04G09730, OPUNC07G22310, OPUNC08G15180, OPUNC05G22250, OPUNC12G02400, OPUNC05G15950, OPUNC03G12640, OPUNC07G02010,
OPUNC02G07020, OPUNC08G09760, OPUNC06G13630, OPUNC09G01740, OPUNC02G14160, OPUNC03G29480, OPUNC02G11640, OPUNC03G28200, OPUNC03G17400, OPUNC07G08760, OPUNC07G07950, OPUNC06G22120, EPlOPUG00000000205, OPUNC02G23340, OPUNC06G03180, OPUNC02G00590, OPUNC02G00120, EPlOPUG00000000545, OPUNC04G27800, OPUNC03G10470, OPUNC05G15760, OPUNC01G20520, OPUNC04G08940, OPUNC09G09410, OPUNC01G17490,
OPUNC01G19690, OPUNC01G26720, OPUNC07G11730, OPUNC08G13790, OPUNC03G27730, OPUNC07G18840, OPUNC04G16560, OPUNC01G13030, OPUNC04G03850, OPUNC03G13840, OPUNC02G31960, OPUNC12G14410, OPUNC01G43590, OPUNC01G03260, OPUNC02G21450, OPUNC07G17910, OPUNC01G02950, OPUNC06G00510, OPUNC11G19350, OPUNC06G12120, OPUNC11G10310, OPUNC04G18690, OPUNC06G20380, OPUNC03G37050, OPUNC11G17890,
EPlOPUG00000000915, OPUNC12G07920, OPUNC08G19700, OPUNC07G18230, OPUNC01G10380, OPUNC03G35050, OPUNC03G10980, OPUNC01G01470, OPUNC04G02630, OPUNC06G18520, OPUNC09G10550, OPUNC01G22760, OPUNC01G40530, OPUNC09G11750, OPUNC07G16020, OPUNC11G13790, OPUNC04G00030, EPlOPUG00000003257, OPUNC06G16300, OPUNC01G37710, OPUNC07G23850, OPUNC12G06090, OPUNC07G20120, OPUNC02G05700, OPUNC02G31230,
OPUNC05G25780, OPUNC03G11740, OPUNC12G14210, OPUNC04G21030, OPUNC05G14220, EPlOPUG00000000290, OPUNC02G14510, OPUNC08G17410, EPlOPUG00000003855, OPUNC06G13540, OPUNC01G05100, OPUNC08G00730, OPUNC10G03630, OPUNC07G04330, OPUNC03G33480, OPUNC10G13390, OPUNC02G33600, OPUNC11G07670, OPUNC11G02200, OPUNC02G19520, OPUNC07G08710, OPUNC01G29480, OPUNC05G05290, OPUNC09G17030, OPUNC05G16650,
OPUNC07G06070, OPUNC02G25190, OPUNC07G14450, OPUNC11G07100, OPUNC11G16020, OPUNC04G17960, OPUNC08G21400, OPUNC01G23480, OPUNC03G23040, OPUNC07G12300, OPUNC01G10810, EPlOPUG00000005036, OPUNC06G02430, OPUNC10G07360, OPUNC03G05090, OPUNC12G04280, OPUNC08G18060, OPUNC06G09020, OPUNC02G25420, OPUNC02G06220, OPUNC12G02770, OPUNC02G08430, OPUNC07G04760, OPUNC09G08450, OPUNC01G43310,
EPlOPUG00000000190, OPUNC01G35430, OPUNC01G36030, OPUNC02G31840, OPUNC01G41820, OPUNC06G06060, OPUNC07G00560, OPUNC03G31390, OPUNC04G06290, OPUNC09G00570, OPUNC07G19950, OPUNC09G07040, OPUNC02G03030, OPUNC02G17810, OPUNC04G10820, OPUNC09G06130, OPUNC05G06630, OPUNC01G30950, OPUNC11G16130, OPUNC03G05250, OPUNC02G17650, OPUNC10G00050, OPUNC06G03150, OPUNC08G06780, OPUNC03G32310,
OPUNC04G14370, OPUNC06G16930, OPUNC01G23320, EPlOPUG00000004889, OPUNC10G13990, OPUNC07G22250, OPUNC02G30720, OPUNC05G08220, OPUNC02G08560, OPUNC01G39180, OPUNC12G16750, OPUNC08G19690, OPUNC08G14180, EPlOPUG00000000197, OPUNC07G12240, OPUNC07G16820, EPlOPUG00000003204, OPUNC06G13760, OPUNC06G22140, OPUNC09G06290, OPUNC09G07060, OPUNC03G34540, OPUNC03G07120, OPUNC05G17970, OPUNC04G18050,
OPUNC02G23310, OPUNC07G06900, OPUNC11G14860, OPUNC01G09440, OPUNC09G02530, OPUNC03G27870, OPUNC02G01590, OPUNC03G32490, OPUNC02G14640, OPUNC08G11590, OPUNC04G12630, OPUNC10G18310, OPUNC09G07160, OPUNC06G12040, OPUNC12G00520, OPUNC12G10290, OPUNC07G19880, OPUNC08G21250, OPUNC06G01530, OPUNC01G20880, OPUNC03G37080, OPUNC01G19210, OPUNC03G08130, OPUNC05G07390, OPUNC01G34400,
OPUNC03G30940, EPlOPUG00000001369, OPUNC08G07600, OPUNC03G10380, OPUNC07G17460, OPUNC10G12510, OPUNC02G16800, OPUNC02G18330, OPUNC09G05670, OPUNC10G14530, OPUNC03G36820, OPUNC02G01060, OPUNC03G24850, OPUNC11G05910, OPUNC11G05930, OPUNC09G15660, OPUNC03G26640, OPUNC01G25640, OPUNC01G12000, OPUNC11G18610, OPUNC10G14360, OPUNC08G00120, OPUNC04G00890, OPUNC11G20090, OPUNC04G26720,
OPUNC03G18450, EPlOPUG00000003934, OPUNC04G14930, OPUNC06G04350, EPlOPUG00000001069, OPUNC01G16680, OPUNC08G02470, OPUNC09G06370, OPUNC02G26000, OPUNC04G24020, OPUNC07G25640, OPUNC12G05380, OPUNC09G06950, OPUNC11G15830, OPUNC04G08790, OPUNC03G17350, EPlOPUG00000001888, OPUNC11G09400, OPUNC03G05080, OPUNC01G22870, OPUNC07G01070, OPUNC09G08120, OPUNC03G27180, OPUNC04G24790, OPUNC06G21820,
OPUNC09G12510, OPUNC01G03510, OPUNC10G13840, OPUNC05G00990, OPUNC11G12400, OPUNC08G19500, OPUNC11G13130, OPUNC07G15230, OPUNC02G12390, OPUNC04G07630, OPUNC03G27530, OPUNC04G07390, OPUNC09G07020, OPUNC02G29200, OPUNC11G08970, OPUNC04G12160, OPUNC10G14000, OPUNC06G14840, OPUNC07G11120, OPUNC12G06330, OPUNC11G13020, OPUNC01G09020, OPUNC03G21080, OPUNC07G15690, OPUNC07G10350,
OPUNC03G07500, OPUNC08G10060, OPUNC07G13500, OPUNC04G14670, OPUNC05G13210, OPUNC01G21790, EPlOPUG00000003965, OPUNC04G27730, OPUNC07G18890, OPUNC10G12430, EPlOPUG00000004022, OPUNC03G17160, OPUNC12G16570, OPUNC02G18930, OPUNC04G23650, OPUNC01G38020, OPUNC02G20780, OPUNC07G02230, OPUNC12G06940, OPUNC11G03090, OPUNC05G23050, OPUNC12G15640, OPUNC10G07850, OPUNC07G01750, OPUNC08G10300,
OPUNC07G09340, OPUNC04G15810, OPUNC07G07800, OPUNC11G13660, OPUNC05G12830, OPUNC01G42350, OPUNC01G38760, OPUNC12G03590, OPUNC01G40420, OPUNC08G20520, OPUNC04G15090, OPUNC10G13440, OPUNC01G34620, OPUNC07G09730, OPUNC08G03850, EPlOPUG00000000864, EPlOPUG00000001132, COQ6, OPUNC08G04680, OPUNC11G05250, OPUNC01G26130, OPUNC02G18040, OPUNC08G08790, OPUNC03G09010, OPUNC06G15700,
OPUNC02G21480, EPlOPUG00000001156, OPUNC05G03070, OPUNC02G17080, OPUNC02G29410, OPUNC04G03090, OPUNC02G30410, OPUNC06G11070, OPUNC01G38930, OPUNC06G09030, EPlOPUG00000003963, OPUNC07G23700, OPUNC02G31940, OPUNC02G04710, OPUNC06G23700, OPUNC03G01010, OPUNC01G32340, OPUNC07G01530, OPUNC02G18750, OPUNC05G24260, OPUNC03G35920, OPUNC07G00110, OPUNC02G07210, OPUNC09G14930, OPUNC02G01250,
OPUNC01G32020, OPUNC02G13550, OPUNC07G15400, OPUNC06G02940, OPUNC09G05740, OPUNC12G17130, OPUNC06G10270, OPUNC08G21010, OPUNC02G33350, OPUNC01G05330, OPUNC10G11850, OPUNC03G02920, OPUNC11G17300, OPUNC04G11390, OPUNC06G20850, OPUNC01G44300, OPUNC04G15840, OPUNC01G20610, OPUNC04G03980, OPUNC12G04010, OPUNC03G14560, OPUNC03G06360, OPUNC08G19260, OPUNC11G00660, OPUNC03G16480,
OPUNC03G30780, OPUNC06G02630, OPUNC08G03840, OPUNC12G15490, OPUNC01G42810, OPUNC12G12990, OPUNC05G12240, OPUNC03G19540, OPUNC09G03010, OPUNC03G02980, OPUNC03G10600, OPUNC05G10180, OPUNC04G03710, OPUNC05G17360, OPUNC10G15260, OPUNC09G04680, OPUNC05G14550, OPUNC02G04520, OPUNC08G02260, OPUNC04G05140, OPUNC01G25190, OPUNC01G13150, OPUNC07G16780, OPUNC01G06090, OPUNC01G21230,
OPUNC05G05080, OPUNC05G17610, OPUNC02G32880, OPUNC11G04640, OPUNC04G06530, OPUNC01G14780, OPUNC07G09930, OPUNC06G15730, OPUNC04G18920, EPlOPUG00000000378, OPUNC03G12550, OPUNC04G00850, OPUNC11G12970, OPUNC06G00010, OPUNC08G00370, OPUNC05G22960, EPlOPUG00000002440, OPUNC10G11500, OPUNC01G10100, OPUNC02G03920, OPUNC04G06260, OPUNC03G06560, OPUNC04G14440, OPUNC09G05420, OPUNC01G02400,
OPUNC03G04410, OPUNC07G06590, OPUNC06G04340, OPUNC02G16350, OPUNC01G04520, OPUNC01G17170, OPUNC03G03670, OPUNC12G03100, OPUNC09G02850, OPUNC03G35790, OPUNC10G11440, OPUNC01G19910, OPUNC12G05300, OPUNC07G07080, OPUNC11G07950, OPUNC02G35570, OPUNC10G12100, OPUNC06G03040, OPUNC06G25370, OPUNC02G28210, OPUNC01G25460, OPUNC08G15280, OPUNC12G16640, OPUNC08G07970, OPUNC06G23380,
OPUNC03G31380, OPUNC07G17320, OPUNC06G13420, OPUNC02G34660, OPUNC11G15450, OPUNC04G16340, OPUNC08G07760, OPUNC03G02150, OPUNC01G12730, OPUNC09G02150, OPUNC05G24600, OPUNC09G12370, OPUNC01G37930, OPUNC12G16710, OPUNC11G01750, OPUNC09G10300, OPUNC03G37260, OPUNC10G01140, OPUNC02G33230, OPUNC09G01230, OPUNC01G35190, OPUNC09G03680, OPUNC03G16360, OPUNC06G24770, OPUNC07G07760,
OPUNC08G12520, OPUNC12G16340, OPUNC04G12050, OPUNC05G04690, OPUNC01G06300, OPUNC09G13750, OPUNC05G00520, OPUNC06G15210, OPUNC09G12600, OPUNC12G17230, OPUNC08G14020, OPUNC11G09340, OPUNC12G02700, OPUNC01G31640, OPUNC01G03100, OPUNC11G03410, OPUNC02G13070, OPUNC11G04820, OPUNC02G00930, OPUNC03G13700, OPUNC04G03510, OPUNC09G16050, OPUNC02G27950, OPUNC02G28340, OPUNC11G19440,
OPUNC11G15390, OPUNC11G08470, OPUNC09G01250, OPUNC04G11120, OPUNC04G15950, OPUNC07G05100, OPUNC08G14320, OPUNC04G10090, OPUNC03G17310, OPUNC11G06650, OPUNC11G18800, OPUNC12G15110, OPUNC05G11640, OPUNC03G17090, OPUNC06G18000, OPUNC03G00910, OPUNC07G24950, OPUNC07G19890, OPUNC01G05090, OPUNC02G12150, EPlOPUG00000003971, OPUNC03G04690, OPUNC05G18720, OPUNC06G15310, OPUNC11G03970,
OPUNC03G19280, OPUNC01G38960, OPUNC04G27460, OPUNC02G23480, OPUNC12G17930, OPUNC03G14410, OPUNC01G25050, OPUNC05G13360, OPUNC09G16550, OPUNC02G33910, OPUNC01G21410, OPUNC03G08800, OPUNC07G20230, OPUNC06G06440, OPUNC01G10410, OPUNC06G08770, EPlOPUG00000000625, OPUNC06G05960, OPUNC02G10130, OPUNC03G24120, OPUNC07G12480, OPUNC05G19730, OPUNC02G01810, OPUNC05G22280, OPUNC06G24220,
OPUNC11G13670, OPUNC03G17340, OPUNC06G03030, OPUNC12G16830, OPUNC12G09900, OPUNC06G07080, OPUNC08G15700, OPUNC02G33480, OPUNC02G11260, OPUNC06G06600, OPUNC09G04910, OPUNC02G09490, OPUNC04G25020, OPUNC07G01270, OPUNC05G11110, OPUNC05G18340, OPUNC09G16040, OPUNC07G06140, EPlOPUG00000002394, OPUNC02G18050, OPUNC04G02510, OPUNC04G20440, OPUNC03G27910, OPUNC01G05470, OPUNC03G37540,
OPUNC03G13290, OPUNC12G15040, OPUNC02G18380, OPUNC04G25790, OPUNC01G39880, OPUNC04G14350, OPUNC06G16460, OPUNC04G26490, OPUNC03G15390, OPUNC06G06880, OPUNC03G30860, OPUNC02G02200, OPUNC04G22610, OPUNC11G13720, OPUNC10G02630, OPUNC12G14850, OPUNC05G17660, OPUNC03G32730, OPUNC08G11340, OPUNC02G06100, OPUNC11G03590, OPUNC02G24960, OPUNC04G25650, OPUNC10G07440, OPUNC10G06590,
OPUNC07G20510, OPUNC04G19290, OPUNC01G15590, OPUNC06G16430, OPUNC01G10510, OPUNC01G04560, OPUNC02G01630, OPUNC05G23950, OPUNC05G05130, OPUNC06G20870, OPUNC03G03370, OPUNC10G17500, OPUNC01G35740, OPUNC10G08270, OPUNC02G23200, OPUNC10G01700, OPUNC11G05420, OPUNC01G26580, OPUNC03G15420, OPUNC10G03770, OPUNC05G08380, OPUNC11G09410, OPUNC11G13010, OPUNC01G01560, OPUNC01G04400,
OPUNC09G07380, OPUNC11G02820, OPUNC05G24490, OPUNC03G05380, OPUNC03G31940, OPUNC10G14340, OPUNC02G34240, OPUNC01G12920, OPUNC07G25410, OPUNC07G12490, OPUNC12G14340, OPUNC07G24390, OPUNC08G19320, OPUNC12G04180, OPUNC01G05910, OPUNC04G28180, OPUNC05G14110, OPUNC02G03490, OPUNC02G01160, OPUNC12G12330, OPUNC09G11540, OPUNC01G30890, OPUNC03G11840, OPUNC01G02720, OPUNC03G17640,
OPUNC05G12600, OPUNC02G27750, OPUNC01G08950, OPUNC05G20410, OPUNC02G05030, OPUNC04G17160, OPUNC03G02960, OPUNC03G08400, OPUNC03G32680, OPUNC02G15460, OPUNC05G21090, OPUNC11G13890, OPUNC09G11250, OPUNC12G01490, OPUNC07G09830, OPUNC01G44760, OPUNC04G14550, OPUNC05G15310, OPUNC02G00010, OPUNC01G41930, OPUNC02G14860, OPUNC12G05710, OPUNC03G38530, OPUNC08G11420, OPUNC08G07730,
OPUNC01G08670, OPUNC03G09800, EPlOPUG00000002111, OPUNC07G20150, EPlOPUG00000004183, OPUNC10G06400, OPUNC11G01400, OPUNC08G02180, OPUNC08G21710, OPUNC08G02370, OPUNC08G19060, OPUNC08G04960, EPlOPUG00000002975, OPUNC08G17060, OPUNC04G21380, OPUNC04G15300, OPUNC02G30910, OPUNC08G18450, EPlOPUG00000001354, OPUNC01G08660, OPUNC12G17440, OPUNC09G08430, OPUNC11G18250, OPUNC08G19960, OPUNC02G30150

Regulon: OPUNC01G07600 targets
